Anaplerotic Reactions in Leptospira broomii serovar Hurstbridge str 5399
Subsystem of EMBL GEMs Leptospira broomii serovar Hurstbridge str 5399, a genome-scale metabolic model of Leptospira broomii serovar Hurstbridge str 5399. It holds 5 reactions and 5 genes.
The model file names no subsystems; reactions are grouped by the subsystem or pathway that their identifiers have in BiGG, VMH, KEGG or MetaCyc, so a group may be only a fragment of its pathway.

1. Malic enzyme (NAD) (ME1), EC 1.1.1.39
   L-Malate + NAD+ → CO2 + NADH + Pyruvate  (cytosol)
   Genes: WP_010571359.1

2. Malic enzyme (NADP) (ME2), EC 1.1.1.40
   L-Malate + NADP+ → CO2 + NADPH + Pyruvate  (cytosol)
   Genes: WP_010571359.1

3. Inorganic diphosphatase (PPA), EC 3.6.1.1
   H2O + Diphosphate → H+ + 2 Phosphate  (cytosol)
   Genes: WP_010570572.1 or WP_010571288.1 or WP_010571915.1

4. Inorganic triphosphatase (PPA2), EC 3.6.1.25
   H2O + Inorganic triphosphate → H+ + Phosphate + Diphosphate  (cytosol)
   Genes: WP_010570572.1 or WP_010571915.1

5. Phosphoenolpyruvate carboxykinase (PPCK), EC 4.1.1.49
   ATP + Oxaloacetate → ADP + CO2 + Phosphoenolpyruvate  (cytosol)
   Genes: WP_010571694.1

Genes: WP_010571359.1, WP_010570572.1, WP_010571288.1, WP_010571915.1, WP_010571694.1